A KEGG organism pathway
Organism: Xanthomonas hawaiiensis (Prokaryotes > Bacteria > other Gammaproteobacteria > Xanthomonas)
Genes are placed on KEGG's reference pathway by orthology. The organism may not use every step.
Only part of this genome's gene assignments is listed here.

Reaction sequence 1 (genes listed for only part of it):
(1) D-Glyceraldehyde 3-phosphate + Pyruvate <=> 1-Deoxy-D-xylulose 5-phosphate. Pyruvate + D-Glyceraldehyde 3-phosphate <=> 1-Deoxy-D-xylulose 5-phosphate + CO2 (R05636, EC 2.2.1.7). Catalysed by 1-deoxy-D-xylulose-5-phosphate synthase: dxs (PG878_08535).
(2) 1-Deoxy-D-xylulose 5-phosphate => 2-C-Methyl-D-erythritol 4-phosphate. 2-C-Methyl-D-erythritol 4-phosphate + NADP+ <=> 1-Deoxy-D-xylulose 5-phosphate + NADPH + H+ (R05688, EC 1.1.1.267). Catalysed by 1-deoxy-D-xylulose-5-phosphate reductoisomerase: dxr (PG878_07485).
(3) 2-C-Methyl-D-erythritol 4-phosphate => 4-(Cytidine 5'-diphospho)-2-C-methyl-D-erythritol. 2-C-Methyl-D-erythritol 4-phosphate + CTP <=> 4-(Cytidine 5'-diphospho)-2-C-methyl-D-erythritol + Diphosphate (R05633, EC 2.7.7.60). Catalysed by 2-C-methyl-D-erythritol 4-phosphate cytidylyltransferase: ispD (PG878_12160).
(4) 4-(Cytidine 5'-diphospho)-2-C-methyl-D-erythritol => 2-Phospho-4-(cytidine 5'-diphospho)-2-C-methyl-D-erythritol. 4-(Cytidine 5'-diphospho)-2-C-methyl-D-erythritol + ATP <=> 2-Phospho-4-(cytidine 5'-diphospho)-2-C-methyl-D-erythritol + ADP (R05634, EC 2.7.1.148). Catalysed by 4-diphosphocytidyl-2-C-methyl-D-erythritol kinase: ispE (PG878_04125).
(5) 2-Phospho-4-(cytidine 5'-diphospho)-2-C-methyl-D-erythritol => 2-C-Methyl-D-erythritol 2,4-cyclodiphosphate. 2-Phospho-4-(cytidine 5'-diphospho)-2-C-methyl-D-erythritol <=> 2-C-Methyl-D-erythritol 2,4-cyclodiphosphate + CMP (R05637, EC 4.6.1.12). Catalysed by 2-C-methyl-D-erythritol 2,4-cyclodiphosphate synthase: ispF (PG878_12155).
(6) 2-C-Methyl-D-erythritol 2,4-cyclodiphosphate => 1-Hydroxy-2-methyl-2-butenyl 4-diphosphate. 2-C-Methyl-D-erythritol 2,4-cyclodiphosphate + 2 Reduced ferredoxin <=> 1-Hydroxy-2-methyl-2-butenyl 4-diphosphate + H2O + 2 Oxidized ferredoxin (R08689, EC 1.17.7.1). Catalysed by (E)-4-hydroxy-3-methylbut-2-enyl-diphosphate synthase: ispG (PG878_11780). Alternatively: 1-Hydroxy-2-methyl-2-butenyl 4-diphosphate + H2O + Oxidized flavodoxin <=> 2-C-Methyl-D-erythritol 2,4-cyclodiphosphate + Reduced flavodoxin (R10859, EC 1.17.7.3). Catalysed by (E)-4-hydroxy-3-methylbut-2-enyl-diphosphate synthase: ispG.
(7) 1-Hydroxy-2-methyl-2-butenyl 4-diphosphate => Isopentenyl diphosphate. 1-Hydroxy-2-methyl-2-butenyl 4-diphosphate + 2 Reduced ferredoxin + 2 H+ <=> Isopentenyl diphosphate + 2 Oxidized ferredoxin + H2O (R05884, EC 1.17.7.4). Catalysed by 4-hydroxy-3-methylbut-2-en-1-yl diphosphate reductase: ispH (PG878_05625).
(8) Isopentenyl diphosphate <=> Dimethylallyl diphosphate. Reaction R01123.

Reaction sequence 2 (genes listed for only part of it):
(1) Dimethylallyl diphosphate + Isopentenyl diphosphate => Geranyl diphosphate. Dimethylallyl diphosphate + Isopentenyl diphosphate <=> Diphosphate + Geranyl diphosphate (R01658, EC 2.5.1.1). Catalysed by farnesyl diphosphate synthase: PG878_14315.
(2) Geranyl diphosphate + Isopentenyl diphosphate => trans,trans-Farnesyl diphosphate. Geranyl diphosphate + Isopentenyl diphosphate <=> Diphosphate + trans,trans-Farnesyl diphosphate (R02003, EC 2.5.1.10). Catalysed by farnesyl diphosphate synthase: PG878_14315.
(3) trans,trans-Farnesyl diphosphate + Isopentenyl diphosphate => Geranylgeranyl diphosphate. Reaction R02061.

Further reactions:
  Acetyl-CoA <=> Acetoacetyl-CoA. 2 Acetyl-CoA <=> CoA + Acetoacetyl-CoA (R00238, EC 2.3.1.9). Catalysed by acetyl-CoA C-acetyltransferase: PG878_01070.
  1-Hydroxy-2-methyl-2-butenyl 4-diphosphate => Dimethylallyl diphosphate. Dimethylallyl diphosphate + 2 Oxidized ferredoxin + H2O <=> 1-Hydroxy-2-methyl-2-butenyl 4-diphosphate + 2 Reduced ferredoxin + 2 H+ (R08210, EC 1.17.7.4). Catalysed by 4-hydroxy-3-methylbut-2-en-1-yl diphosphate reductase: ispH.
  trans,trans-Farnesyl diphosphate => di-trans,poly-cis-Undecaprenyl diphosphate. trans,trans-Farnesyl diphosphate + 8 Isopentenyl diphosphate <=> di-trans,poly-cis-Undecaprenyl diphosphate + 8 Diphosphate (R06447, EC 2.5.1.31). Catalysed by undecaprenyl diphosphate synthase: uppS (PG878_07495).

The pathway described above: Terpenoid backbone biosynthesis - Xanthomonas hawaiiensis
KEGG pathway xha00900
Class: Metabolism > Metabolism of terpenoids and polyketides
